A KEGG organism pathway
Organism: Corynebacterium urealyticum DSM 7111 (Prokaryotes > Bacteria > Actinomycetota > Corynebacterium)
The steps and any description are KEGG's general ones. This genome's genes are matched to them by orthology.

Reactions:
- D-Glucose 1-phosphate => dTDP-glucose. dTTP + D-Glucose 1-phosphate <=> Diphosphate + dTDP-glucose (R02328, EC 2.7.7.24). Catalysed by glucose-1-phosphate thymidylyltransferase: rmlA (CU7111_0246).
- dTDP-glucose => dTDP-4-oxo-6-deoxy-D-glucose. dTDP-glucose <=> dTDP-4-oxo-6-deoxy-D-glucose + H2O (R06513, EC 4.2.1.46). Catalysed by dTDP-glucose 4,6-dehydratase: rmlB (CU7111_0243).

Compounds on the reference map, across all species:
D-Glucose 1-phosphate; dTDP-glucose; dTDP-4-amino-4,6-dideoxy-D-glucose; Acarbose; dTDP-4-oxo-6-deoxy-D-glucose; Validamycin A; 2-epi-5-epi-Valiolone; 2-epi-5-epi-Valiolone 7-phosphate; 5-epi-Valiolone 7-phosphate; 5-epi-Valiolone; 2-Keto-5-epi-valiolone; Valienone; Valienone 7-phosphate; Salbostatin; Cetoniacytone A; Validoxylamine A; alpha-D-Sedoheptulopyranose 7-phosphate; Acarbose 7IV-phosphate; 5-epi-Valiolol 7-phosphate; 1-epi-Valienol 7-phosphate; 1,7-Diphospho-1-epi-valienol; NDP-1-epi-valienol 7-phosphate; dTDP-acarviose-7-phosphate; 1-epi-Valienol 1-phosphate; NDP-1-epi-valienol; Salbostatin 6'-phosphate; Validamine 7-phosphate; Validone 7-phosphate; Validoxylamine A 7'-phosphate; 2-Amino-5-epi-valiolone; 2-Aminovalienone; Cetoniacytone B; Validamycin B; Valienol 1-phosphate; GDP-valienol; Valienol 7-phosphate

This pathway is Acarbose and validamycin biosynthesis - Corynebacterium urealyticum DSM 7111.
KEGG pathway cua00525
Class: Metabolism > Biosynthesis of other secondary metabolites

Related pathways:
- Pentose phosphate pathway; Amino sugar and nucleotide sugar metabolism
